Pantothenate and CoA biosynthesis in Enterobacter dykesii
Subsystem of 2797506.3 (emmamglass/ProbioticsAndWomensHealth), a genome-scale metabolic model of Enterobacter dykesii. It holds 15 reactions and 25 genes.
The model file names no subsystems; reactions are grouped by the subsystem or pathway that their identifiers have in BiGG, VMH, KEGG or MetaCyc, so a group may be only a fragment of its pathway.
Gene identifiers with a prefix, such as ecln:ECNIH4_00400, appear to be sequence matches in KEGG and can belong to other species.

- 2 Pyruvate + H+ -> ALCTT + CO2 in the cytosol. Acetolactate Synthase (EC 2.2.1.6), encoded by ecln:ECNIH4_00400 or ecls:LI67_006600 or enx:NI40_021525 or enx:NI40_021520 or rub:GBA63_11955 or eau:DI57_14985 or eau:DI57_14980 or eau:DI57_18320.
- NADPH + H+ + ALCTT <-> 2,3-Dihydroxy-isovalerate + NADP in the cytosol. 2,3-Dihydroxy-3-Methylbutanoate:Nadp+ Oxidoreductase (Isomerizing) (EC 1.1.1.86), encoded by eau:DI57_19245.
- 2,3-Dihydroxy-isovalerate -> H2O + 3-Methyl-2-oxobutanoate in the cytosol. 2,3-Dihydroxy-3-methylbutanoate hydro-lyase (EC 4.2.1.9), encoded by ebg:FAI37_07510.
- H2O + 3-Methyl-2-oxobutanoate + 5-10-Methylenetetrahydrofolate <-> 2-Dehydropantoate + Tetrahydrofolate in the cytosol. 3-CH3-2-OXOBUTANOATE-OH-CH3-XFER-RXN (EC 2.1.2.11), encoded by eau:DI57_14700.
- Pantoate + NADP <-> NADPH + H+ + 2-Dehydropantoate in the cytosol. (R)-Pantoate:NADP+ 2-oxidoreductase (EC 1.1.1.169), encoded by eau:DI57_13735 or enx:NI40_005300 or sdz:Asd1617_00381.
- Pantetheine + ATP <-> Phosphopantetheine + ADP + H+ in the cytosol. ATP:pantothenate 4'-phosphotransferase (EC 2.7.1.33, 2.7.1.34), encoded by eau:DI57_17535.
- Dephospho-CoA + H2O <-> Phosphopantetheine + AMP + 2 H+ in the cytosol. Dephospho-CoA nucleotidohydrolase (EC 3.6.1.9), encoded by eau:DI57_01395.
- H2O + ACP <-> apo-ACP + 2 H+ + Phosphopantetheine in the cytosol. [Acyl-carrier-protein] 4'-pantetheine-phosphohydrolase (EC 3.1.4.14), encoded by eau:DI57_13840.
- ATP + Phosphopantetheine -> PPi + Dephospho-CoA in the cytosol. Pantetheine-Phosphate Adenylyltransferase (EC 2.7.7.3), encoded by eau:DI57_17945.
- ATP + Dephospho-CoA -> ADP + CoA + H+ in the cytosol. Dephospho-Coa Kinase (EC 2.7.1.24), encoded by asu:Asuc_0609 or enx:NI40_003575.
- apo-ACP + CoA <-> Adenosine 3-5-bisphosphate + ACP in the cytosol. CoA:apo-[acyl-carrier-protein] pantetheinephosphotransferase (EC 2.7.8.-, 2.7.8.7), encoded by ahg:AHOG_18560 or eau:DI57_02570 or orb:IPMB12_02670 or enx:NI40_020885.
- PAN + ATP <-> ADP + H+ + 4-phosphopantothenate in the cytosol. ATP:pantothenate 4'-phosphotransferase (EC 2.7.1.33), encoded by eau:DI57_17535.
- 4-phosphopantothenate + CTP + L-Cysteine -> PPi + CMP + 2 H+ + (R)-4'-Phosphopantothenoyl-L-cysteine in the cytosol. (R)-4'-Phosphopantothenate:L-Cysteine Ligase (EC 6.3.2.5), encoded by enx:NI40_000460.
- (R)-4'-Phosphopantothenoyl-L-cysteine + H+ -> CO2 + Phosphopantetheine in the cytosol. N-[(R)-4'-Phosphopantothenoyl]-L-cysteine carboxy-lyase (EC 4.1.1.36), encoded by enx:NI40_000460.
- N-Pantothenoylcysteine + ATP <-> ADP + H+ + (R)-4'-Phosphopantothenoyl-L-cysteine in the cytosol. ATP:pantothenate 4'-phosphotransferase (EC 2.7.1.33), encoded by eau:DI57_17535.